Gluconeogenesis in Anthoscopus minutus

Class: Carbohydrate biosynthesis. Proteins placed by automatic annotation (unreviewed entries).

Member: phosphoenolpyruvate carboxykinase (GTP) (EC 4.1.1.32). Genes: Pck1 (ANTMIN_R08936, A0A7L2EJU3)
  oxaloacetate + GTP = phosphoenolpyruvate + GDP + CO2 [RHEA:10388]
  L-seryl-[protein] + GTP = O-phospho-L-seryl-[protein] + GDP + H(+) [RHEA:64020]
Member: fructose-bisphosphatase (EC 3.1.3.11). Genes: Fbp1 (ANTMIN_R12218, A0A7L2ENY6)
  beta-D-fructose 1,6-bisphosphate + H2O = beta-D-fructose 6-phosphate + phosphate [RHEA:11064]
Member: glucose-6-phosphatase (EC 3.1.3.9). Genes: G6pc (ANTMIN_R04253, A0A7L2DU69), G6pc2 (ANTMIN_R10874, A0A7L2E222)
  D-glucose 6-phosphate + H2O = D-glucose + phosphate [RHEA:16689]
Member: triose-phosphate isomerase (EC 5.3.1.1); methylglyoxal synthase (EC 4.2.3.3). Genes: Tpi1 (ANTMIN_R11448, A0A7L2DYE5)
  D-glyceraldehyde 3-phosphate = dihydroxyacetone phosphate [RHEA:18585]
  dihydroxyacetone phosphate = methylglyoxal + phosphate [RHEA:17937]
